Pathway: Glycine, serine and threonine metabolism - Rhodobiaceae bacterium SMS8
KEGG pathway rbs00260
Organism: Rhodobiaceae bacterium SMS8 (Prokaryotes > Bacteria > Alphaproteobacteria > unclassified Rhodobiaceae)
Projected from a reference pathway through KEGG orthologs, so not all of it need apply to this organism.
Only part of this genome's gene assignments is listed here.
Class: Metabolism > Amino acid metabolism

## Threonine biosynthesis, aspartate => homoserine => threonine (module M00018, complete in this genome)
Step 1: L-Aspartate => 4-Phospho-L-aspartate. ATP + L-Aspartate <=> ADP + 4-Phospho-L-aspartate (R00480, EC 2.7.2.4). Catalysed by aspartate kinase: RHODOSMS8_02529.
Step 2: 4-Phospho-L-aspartate => L-Aspartate 4-semialdehyde. L-Aspartate 4-semialdehyde + Orthophosphate + NADP+ <=> 4-Phospho-L-aspartate + NADPH + H+ (R02291, EC 1.2.1.11). Catalysed by aspartate-semialdehyde dehydrogenase: asd2 (RHODOSMS8_02870).
Step 3: L-Aspartate 4-semialdehyde <=> L-Homoserine. L-Homoserine + NAD+ <=> L-Aspartate 4-semialdehyde + NADH + H+ (R01773, EC 1.1.1.3). Catalysed by homoserine dehydrogenase: hom (RHODOSMS8_01191). Alternatively: L-Homoserine + NADP+ <=> L-Aspartate 4-semialdehyde + NADPH + H+ (R01775, EC 1.1.1.3). Catalysed by homoserine dehydrogenase: hom.
Step 4: L-Homoserine => O-Phospho-L-homoserine. ATP + L-Homoserine <=> ADP + O-Phospho-L-homoserine (R01771, EC 2.7.1.39). Catalysed by homoserine kinase type II: thrB (RHODOSMS8_00229).
Step 5: O-Phospho-L-homoserine => L-Threonine. O-Phospho-L-homoserine + H2O <=> L-Threonine + Orthophosphate (R01466, EC 4.2.3.1). Catalysed by threonine synthase: thrC (RHODOSMS8_00221).

## Serine biosynthesis, glycerate-3P => serine (module M00020, complete in this genome)
Step 1: 3-Phospho-D-glycerate <=> 3-Phosphonooxypyruvate. 3-Phospho-D-glycerate + NAD+ <=> 3-Phosphonooxypyruvate + NADH + H+ (R01513, EC 1.1.1.95). Catalysed by D-3-phosphoglycerate dehydrogenase / 2-oxoglutarate reductase: serA (RHODOSMS8_02186).
Step 2: 3-Phosphonooxypyruvate <=> O-Phospho-L-serine. O-Phospho-L-serine + 2-Oxoglutarate <=> 3-Phosphonooxypyruvate + L-Glutamate (R04173, EC 2.6.1.52). Catalysed by phosphoserine aminotransferase: serC (RHODOSMS8_02187).
Step 3: O-Phospho-L-serine => L-Serine. O-Phospho-L-serine + H2O <=> L-Serine + Orthophosphate (R00582, EC 3.1.3.3). Catalysed by phosphoserine phosphatase: serB (RHODOSMS8_01847); phosphoserine phosphatase: cobC (RHODOSMS8_01023).

## Glycine cleavage system (module M00621, complete in this genome)
Step 1: Glycine + Lipoylprotein <=> [Protein]-S8-aminomethyldihydrolipoyllysine + CO2 (R03425, EC 1.4.4.2). Catalysed by glycine cleavage system P protein (glycine dehydrogenase) subunit 1: gcvPA (RHODOSMS8_00235); glycine cleavage system P protein (glycine dehydrogenase) subunit 2: gcvPB (RHODOSMS8_00236).
Step 2: [Protein]-S8-aminomethyldihydrolipoyllysine + Tetrahydrofolate <=> Dihydrolipoylprotein + 5,10-Methylenetetrahydrofolate + Ammonia (R04125, EC 2.1.2.10). Catalysed by glycine cleavage system T protein (aminomethyltransferase): gcvT (RHODOSMS8_00542).
Step 3: Dihydrolipoylprotein => Lipoylprotein. Dihydrolipoylprotein + NAD+ <=> Lipoylprotein + NADH + H+ (R03815, EC 1.8.1.4). Catalysed by dihydrolipoyl dehydrogenase: lpdC (RHODOSMS8_00931), lpd3 (RHODOSMS8_02833).
Step 4: From the substrate of step 2: Glycine + Tetrahydrofolate => Ammonia + 5,10-Methylenetetrahydrofolate. Glycine + Tetrahydrofolate + NAD+ <=> 5,10-Methylenetetrahydrofolate + Ammonia + CO2 + NADH + H+ (R01221, EC 1.4.1.27). Catalysed by glycine cleavage system P protein (glycine dehydrogenase) subunit 1: gcvPA; glycine cleavage system P protein (glycine dehydrogenase) subunit 2: gcvPB; dihydrolipoyl dehydrogenase: lpdC, lpd3; glycine cleavage system T protein (aminomethyltransferase): gcvT; glycine cleavage system H protein: gcvH (RHODOSMS8_00234).

## Further reactions
* Glycine <=> L-Serine. 5,10-Methylenetetrahydrofolate + Glycine + H2O <=> Tetrahydrofolate + L-Serine (R00945, EC 2.1.2.1). Catalysed by glycine hydroxymethyltransferase: glyA (RHODOSMS8_00122), glyA2 (RHODOSMS8_01228).
* Choline => Betaine aldehyde. Choline + Acceptor <=> Betaine aldehyde + Reduced acceptor (R01025, EC 1.1.99.1). Catalysed by choline dehydrogenase: betA (RHODOSMS8_00066).
* L-Threonine <=> Glycine. L-Threonine <=> Glycine + Acetaldehyde (R00751, EC 4.1.2.48). Catalysed by threonine aldolase: ltaE (RHODOSMS8_02398).
* Glycine => 5-Aminolevulinate. Succinyl-CoA + Glycine <=> 5-Aminolevulinate + CoA + CO2 (R00830, EC 2.3.1.37). Catalysed by 5-aminolevulinate synthase: hemA (RHODOSMS8_01231).
* Glycine <=> L-Allothreonine. L-Allothreonine <=> Glycine + Acetaldehyde (R06171, EC 4.1.2.48). Catalysed by threonine aldolase: ltaE.
* L-Serine => Phosphatidylserine. CDP-diacylglycerol + L-Serine <=> CMP + Phosphatidylserine (R01800, EC 2.7.8.8). Catalysed by CDP-diacylglycerol---serine O-phosphatidyltransferase: RHODOSMS8_00628.
* L-Serine => L-Tryptophan. L-Serine + Indoleglycerol phosphate <=> L-Tryptophan + D-Glyceraldehyde 3-phosphate + H2O (R02722, EC 4.2.1.20). Catalysed by tryptophan synthase alpha chain: trpA (RHODOSMS8_03341); tryptophan synthase beta chain: trpB (RHODOSMS8_03342).
* D-Glycerate => 2-Phospho-D-glycerate. D-Glycerate + ATP <=> 2-Phospho-D-glycerate + ADP (R08572, EC 2.7.1.165). Catalysed by glycerate 2-kinase: ttuD (RHODOSMS8_02284).
* 2-Phospho-D-glycerate <=> 3-Phospho-D-glycerate (R01518, EC 5.4.2.11, 5.4.2.12). Catalysed by 2,3-bisphosphoglycerate-dependent phosphoglycerate mutase: gpmA (RHODOSMS8_03149); 2,3-bisphosphoglycerate-independent phosphoglycerate mutase: gpmI (RHODOSMS8_02816).

## Modules complete in this genome
* Serine biosynthesis, glycerate-3P => serine (M00020)
* Threonine biosynthesis, aspartate => homoserine => threonine (M00018)
* Glycine cleavage system (M00621)
